XMP biosynthesis via de novo pathway in Macaca mulatta

Class: Purine metabolism. Proteins placed by automatic annotation (unreviewed entries).

Sub-pathway: XMP from IMP
Step 1 of 1: IMP dehydrogenase (EC 1.1.1.205). Genes: IMPDH2 (F6VXT4), IMPDH (F6YS39), IMPDH1 (F7GE35)
  IMP + NAD(+) + H2O = XMP + NADH + H(+) [RHEA:11708]
